Organism: Vagococcus elongatus. Proteins placed by automatic annotation (unreviewed entries).

Sub-pathway: 2-amino-4-hydroxy-6-hydroxymethyl-7,8-dihydropteridine diphosphate from 7,8-dihydroneopterin triphosphate
Step 4 of 4: 2-amino-4-hydroxy-6-hydroxymethyldihydropteridine diphosphokinase (EC 2.7.6.3); dihydroneopterin aldolase (EC 4.1.2.25). Genes: CBF29_04580 (A0A430AZP8)
  6-hydroxymethyl-7,8-dihydropterin + ATP = (7,8-dihydropterin-6-yl)methyl diphosphate + AMP + H(+) [RHEA:11412]
  7,8-dihydroneopterin = 6-hydroxymethyl-7,8-dihydropterin + glycolaldehyde [RHEA:10540]

Sub-pathway: 7,8-dihydrofolate from 2-amino-4-hydroxy-6-hydroxymethyl-7,8-dihydropteridine diphosphate and 4-aminobenzoate
Step 1 of 2: dihydropteroate synthase (EC 2.5.1.15). Genes: CBF29_04585 (A0A430AZT9)
  (7,8-dihydropterin-6-yl)methyl diphosphate + 4-aminobenzoate = 7,8-dihydropteroate + diphosphate [RHEA:19949]

Sub-pathway: 5,6,7,8-tetrahydrofolate from 7,8-dihydrofolate
Step 1 of 1: dihydrofolate reductase (EC 1.5.1.3). Genes: CBF29_00515 (A0A430B5L8)
  (6S)-5,6,7,8-tetrahydrofolate + NADP(+) = 7,8-dihydrofolate + NADPH + H(+) [RHEA:15009]

Pathway: tetrahydrofolate biosynthesis (cofactor biosynthesis) in Vagococcus elongatus.
